Pyridoxal 5'-phosphate salvage in Paraglaciecola psychrophila 170

Class: Cofactor metabolism. Proteins placed by automatic annotation (unreviewed entries).

Sub-pathway: pyridoxal 5'-phosphate from pyridoxine 5'-phosphate
Step 1 of 1: pyridoxal 5'-phosphate synthase (EC 1.4.3.5). Genes: pdxH (C427_3816, K7AQ81)
  pyridoxine 5'-phosphate + O2 = pyridoxal 5'-phosphate + H2O2 [RHEA:15149]
  pyridoxamine 5'-phosphate + O2 + H2O = pyridoxal 5'-phosphate + H2O2 + NH4(+) [RHEA:15817]
